Path2Models BMID000000141901: Styrene degradation
Organism: Cupriavidus pinatubonensis (strain JMP134 / LMG 1197)
13 reactions and 42 genes.
The model assigns no subsystems; reactions are grouped by the KEGG pathway of their KEGG reaction, so a group may be only a fragment of its pathway. Arrows are two-way because the pipeline did not curate directions.

1. 4-Maleylacetoacetate cis-trans-isomerase, EC 5.2.1.2
   4-maleylacetoacetate ⇌ 4-fumarylacetoacetate(2-)  (intracellular)
   Genes: Reut_B5804 or Reut_B5862 or MetaCyc_GIW3_5890_MONOMER or MetaCyc_GIW3_5948_MONOMER or MetaCyc_GIW3_334_MONOMER

2. 4-fumarylacetoacetate fumarylhydrolase, EC 3.7.1.2
   H2O + 4-fumarylacetoacetate(2-) ⇌ H(+) + acetoacetate + fumarate(2-)  (intracellular)
   Genes: Reut_A0111 or Reut_A1794 or Reut_B3924 or MetaCyc_GIW3_4744_MONOMER or MetaCyc_GIW3_5889_MONOMER or MetaCyc_GIW3_5949_MONOMER or MetaCyc_GIW3_111_MONOMER or MetaCyc_GIW3_3998_MONOMER or MetaCyc_GIW3_1814_MONOMER

3. Homogentisate:oxygen 1,2-oxidoreductase (decyclizing), EC 1.13.11.5
   H(+) + 4-maleylacetoacetate ⇌ homogentisate + dioxygen  (intracellular)
   Genes: Reut_B3923 or MetaCyc_GIW3_3997_MONOMER

4. R05404, EC 1.13.11.2
   H(+) + 2-Hydroxy-6-oxoocta-2,4,7-trienoate ⇌ dioxygen + 3-Vinylcatechol  (intracellular)
   Genes: Reut_A1133 or Reut_B4677 or Reut_B5687 or Reut_C6234

5. Phenylacetaldehyde:NAD+ oxidoreductase, EC 1.2.1.39, 1.2.1.5
   H2O + phenylacetaldehyde + NAD(+) ⇌ 2 H(+) + NADH(2-) + phenylacetate  (intracellular)
   Genes: Reut_B4074

6. 2-phenylacetamide amidohydrolase, EC 3.5.1.4
   H(+) + H2O + 2-phenylacetamide ⇌ H(+) + NH4(+) + phenylacetate  (intracellular)
   Genes: Reut_A1619 or Reut_B3768 or Reut_B4073 or Reut_B4143

7. phenylacetonitrile aminohydrolase, EC 3.5.5.1
   2 H2O + phenylacetonitrile ⇌ NH4(+) + phenylacetate  (intracellular)
   Genes: Reut_A1028

8. R05551, EC 3.5.1.4, 3.5.1.49
   H2O + acrylamide ⇌ acrylate + NH4(+)  (intracellular)
   Genes: Reut_A1619 or Reut_B3768 or Reut_B4073 or Reut_B4143 or MetaCyc_GIW3_6067_MONOMER or MetaCyc_GIW3_4621_MONOMER or MetaCyc_GIW3_5219_MONOMER or MetaCyc_GIW3_1675_MONOMER or MetaCyc_GIW3_3842_MONOMER or MetaCyc_GIW3_4149_MONOMER or MetaCyc_GIW3_4219_MONOMER or MetaCyc_GIW3_4958_MONOMER or MetaCyc_GIW3_1405_MONOMER or MetaCyc_GIW3_1636_MONOMER or MetaCyc_GIW3_6426_MONOMER

9. R05509, EC 2.8.3.12
   acetate + acryloyl-CoA(4-) ⇌ acrylate + acetyl-CoA(4-)  (intracellular)
   Genes: Reut_A1558 or Reut_A1559

10. R05508, EC 2.8.3.1
   (S)-lactate + acetyl-CoA(4-) ⇌ lactoyl-CoA(4-) + acetate  (intracellular)
   Genes: Reut_A1494 or Reut_C6427

11. 2-hydroxy-6-oxoocta-2,4,7-trienoate formylhydrolase, EC 3.7.1.9
   H2O + 2-Hydroxy-6-oxoocta-2,4,7-trienoate ⇌ H(+) + acrylate + 2-Hydroxy-2,4-pentadienoate  (intracellular)
   Genes: Reut_B5690

12. Acrylonitrile aminohydrolase, EC 3.5.5.1, 3.5.5.5, 3.5.5.7
   H(+) + 2 H2O + acrylonitrile ⇌ H(+) + acrylate + NH4(+)  (intracellular)

13. acrylamide hydro-lyase, EC 4.2.1.66, 4.2.1.84
   H2O + acrylonitrile ⇌ acrylamide  (intracellular)